Pathway: Pyruvate metabolism - Roseovarius faecimaris
KEGG pathway rom00620
Organism: Roseovarius faecimaris (Prokaryotes > Bacteria > Alphaproteobacteria > Roseovarius)
The steps and any description are KEGG's general ones. This genome's genes are matched to them by orthology.
Class: Metabolism > Carbohydrate metabolism

Pyruvate oxidation, pyruvate => acetyl-CoA (module M00307, complete in this genome):
(1) Pyruvate + Thiamin diphosphate => 2-(alpha-Hydroxyethyl)thiamine diphosphate. Pyruvate + Thiamin diphosphate <=> 2-(alpha-Hydroxyethyl)thiamine diphosphate + CO2 (R00014, EC 1.2.4.1). Catalysed by pyruvate dehydrogenase E1 component subunit alpha: pdhA (EI983_10885); pyruvate dehydrogenase E1 component subunit beta: EI983_10890.
(2) 2-(alpha-Hydroxyethyl)thiamine diphosphate + Enzyme N6-(lipoyl)lysine <=> [Dihydrolipoyllysine-residue acetyltransferase] S-acetyldihydrolipoyllysine + Thiamin diphosphate (R03270, EC 1.2.4.1). Catalysed by pyruvate dehydrogenase E1 component subunit alpha: pdhA; pyruvate dehydrogenase E1 component subunit beta: EI983_10890.
(3) [Dihydrolipoyllysine-residue acetyltransferase] S-acetyldihydrolipoyllysine <=> Acetyl-CoA + Enzyme N6-(dihydrolipoyl)lysine. Acetyl-CoA + Enzyme N6-(dihydrolipoyl)lysine <=> CoA + [Dihydrolipoyllysine-residue acetyltransferase] S-acetyldihydrolipoyllysine (R02569, EC 2.3.1.12). Catalysed by pyruvate dehydrogenase E2 component (dihydrolipoyllysine-residue acetyltransferase): EI983_10895.
* Alternative to steps 1-3: Pyruvate => Acetyl-CoA. Pyruvate + CoA + NAD+ <=> Acetyl-CoA + CO2 + NADH + H+ (R00209, EC 1.2.1.104). Catalysed by pyruvate dehydrogenase E1 component subunit alpha: pdhA; pyruvate dehydrogenase E1 component subunit beta: EI983_10890; dihydrolipoyl dehydrogenase: lpdA (EI983_10680), lpdA (EI983_02850); pyruvate dehydrogenase E2 component (dihydrolipoyllysine-residue acetyltransferase): EI983_10895.
(4) Enzyme N6-(dihydrolipoyl)lysine <=> Enzyme N6-(lipoyl)lysine. Enzyme N6-(dihydrolipoyl)lysine + NAD+ <=> Enzyme N6-(lipoyl)lysine + NADH + H+ (R07618, EC 1.8.1.4). Catalysed by dihydrolipoyl dehydrogenase: lpdA.

Phosphate acetyltransferase-acetate kinase pathway, acetyl-CoA => acetate (module M00579, complete in this genome):
(1) Acetyl-CoA <=> Acetyl phosphate. Acetyl-CoA + Orthophosphate <=> CoA + Acetyl phosphate (R00230, EC 2.3.1.8). Catalysed by phosphate acetyltransferase: EI983_01740.
(2) Acetyl phosphate <=> Acetate. ATP + Acetate <=> ADP + Acetyl phosphate (R00315, EC 2.7.2.1). Catalysed by acetate kinase: EI983_01745.

CAM (Crassulacean acid metabolism), light (module M00169, complete in this genome):
(1) (S)-Malate <=> Pyruvate + CO2. (S)-Malate + NADP+ <=> Pyruvate + CO2 + NADPH + H+ (R00216, EC 1.1.1.40). Catalysed by malate dehydrogenase (oxaloacetate-decarboxylating)(NADP+): EI983_18435, EI983_13095.
(2) Pyruvate <=> Phosphoenolpyruvate. ATP + Pyruvate + Orthophosphate <=> AMP + Phosphoenolpyruvate + Diphosphate (R00206, EC 2.7.9.1). Catalysed by pyruvate, orthophosphate dikinase: EI983_05240.

Further reactions:
* Oxaloacetate <=> (S)-Malate. (S)-Malate + NAD+ <=> Oxaloacetate + NADH + H+ (R00342, EC 1.1.1.37). Catalysed by malate dehydrogenase: mdh (EI983_02885).
* Phosphoenolpyruvate => Pyruvate. ATP + Pyruvate <=> ADP + Phosphoenolpyruvate (R00200, EC 2.7.1.40). Catalysed by pyruvate kinase: pyk (EI983_00480).
* Acetate <=> Acetyl adenylate. ATP + Acetate <=> Diphosphate + Acetyl adenylate (R00316, EC 6.2.1.1). Catalysed by acetyl-CoA synthetase: acs (EI983_17110), acs (EI983_09415), EI983_06710.
* Acetyl adenylate <=> Acetyl-CoA. Acetyl adenylate + CoA <=> AMP + Acetyl-CoA (R00236, EC 6.2.1.1). Catalysed by acetyl-CoA synthetase: acs, EI983_06710.
* Acetyl-CoA => Acetoacetyl-CoA. 2 Acetyl-CoA <=> CoA + Acetoacetyl-CoA (R00238, EC 2.3.1.9). Catalysed by acetyl-CoA C-acetyltransferase: EI983_15200, EI983_06285, EI983_17430, EI983_17790.
* Acetyl-CoA => (S)-Malate. (S)-Malate + CoA <=> Acetyl-CoA + H2O + Glyoxylate (R00472, EC 2.3.3.9). Catalysed by malate synthase: EI983_16265.
* Pyruvate => Oxaloacetate. ATP + Pyruvate + HCO3- <=> ADP + Orthophosphate + Oxaloacetate (R00344, EC 6.4.1.1). Catalysed by pyruvate carboxylase: EI983_11985.
* Acetyl-CoA => Malonyl-CoA. ATP + Acetyl-CoA + HCO3- <=> ADP + Orthophosphate + Malonyl-CoA (R00742, EC 6.4.1.2). Catalysed by acetyl-CoA carboxylase, biotin carboxylase subunit: EI983_15380, EI983_01780, accC (EI983_09440); acetyl-CoA carboxylase carboxyl transferase subunit alpha: EI983_15905; acetyl-CoA carboxylase carboxyl transferase subunit beta: EI983_15495; acetyl-CoA carboxylase biotin carboxyl carrier protein: accB (EI983_09435), EI983_01775, EI983_15385.
* Acetyl-CoA => alpha-Isopropylmalate. alpha-Isopropylmalate + CoA <=> Acetyl-CoA + 3-Methyl-2-oxobutanoic acid + H2O (R01213, EC 2.3.3.13). Catalysed by 2-isopropylmalate synthase: EI983_10775, EI983_13680.
* Pyruvate <=> (R)-Lactate. (R)-Lactate + Quinone <=> Pyruvate + Hydroquinone (R11591, EC 1.1.5.12). Catalysed by D-lactate dehydrogenase (quinone): EI983_18980.
* (R)-Lactate => Pyruvate. (R)-Lactate + 2 Ferricytochrome c <=> Pyruvate + 2 Ferrocytochrome c + 2 H+ (R00197, EC 1.1.2.4). Catalysed by D-lactate dehydrogenase (cytochrome): EI983_06565.
* (R)-Lactate <=> Pyruvate. (R)-Lactate + NAD+ <=> Pyruvate + NADH + H+ (R00704, EC 1.1.1.28). Catalysed by D-lactate dehydrogenase (quinone): EI983_18980.
* Oxaloacetate <=> Phosphoenolpyruvate. ATP + Oxaloacetate <=> ADP + Phosphoenolpyruvate + CO2 (R00341, EC 4.1.1.49). Catalysed by phosphoenolpyruvate carboxykinase (ATP): EI983_14240.
* Phosphoenolpyruvate => Pyruvate. Nucleoside triphosphate + Pyruvate <=> NDP + Phosphoenolpyruvate (R02320, EC 2.7.1.40). Catalysed by pyruvate kinase: pyk.
* (S)-Malate <=> Fumarate. (S)-Malate <=> Fumarate + H2O (R01082, EC 4.2.1.2). Catalysed by fumarate hydratase, class I: EI983_08690; fumarate hydratase, class II: fumC (EI983_08530).
* (S)-Lactate => Pyruvate. (S)-Lactate + 2 Ferricytochrome c <=> Pyruvate + 2 Ferrocytochrome c + 2 H+ (R00196, EC 1.1.2.3). Catalysed by L-lactate dehydrogenase (cytochrome): EI983_03855.
* Acetaldehyde <=> Acetyl-CoA. Acetaldehyde + CoA + NAD+ <=> Acetyl-CoA + NADH + H+ (R00228, EC 1.2.1.10). Catalysed by acetaldehyde dehydrogenase (acetylating): EI983_13905.
* Acetaldehyde <=> Acetate. Acetaldehyde + NAD+ + H2O <=> Acetate + NADH + H+ (R00710, EC 1.2.1.3). Catalysed by aldehyde dehydrogenase (NAD+): EI983_15095, EI983_16560, EI983_11215.
* Acetaldehyde <=> Acetate. Acetaldehyde + NADP+ + H2O <=> Acetate + NADPH + H+ (R00711, EC 1.2.1.-). Catalysed by aldehyde dehydrogenase: EI983_11165.
* Ethanol <=> Acetaldehyde. Ethanol + NAD+ <=> Acetaldehyde + NADH + H+ (R00754, EC 1.1.1.1). Catalysed by S-(hydroxymethyl)glutathione dehydrogenase / alcohol dehydrogenase: EI983_15560.
* (R)-S-Lactoylglutathione => (R)-Lactate. (R)-S-Lactoylglutathione + H2O <=> Glutathione + (R)-Lactate (R01736, EC 3.1.2.6). Catalysed by hydroxyacylglutathione hydrolase: gloB (EI983_03440), EI983_01005.
* (R)-Lactaldehyde <=> Methylglyoxal. (R)-Lactaldehyde + NAD+ <=> Methylglyoxal + NADH + H+ (R02527, EC 1.1.1.79). Catalysed by glyoxylate/hydroxypyruvate reductase: EI983_03295.
* (R)-S-Lactoylglutathione <=> Methylglyoxal. (R)-S-Lactoylglutathione <=> Glutathione + Methylglyoxal (R02530, EC 4.4.1.5). Catalysed by lactoylglutathione lyase: EI983_05905, EI983_12000.

Compounds on the reference map, across all species:
Pyruvate; Acetyl-CoA; Acetate; Oxaloacetate; Succinate; Formate; Thiamin diphosphate; Phosphoenolpyruvate; Malonyl-CoA; Acetaldehyde; Fumarate; (S)-Malate; (S)-Lactate; Acetyl phosphate; (R)-Lactate; Acetoacetyl-CoA; (S)-Lactaldehyde; Ethanol; Methylglyoxal; (R)-Lactaldehyde; (R)-2-Hydroxybutane-1,2,4-tricarboxylate; (R)-2-Ethylmalate; alpha-Isopropylmalate; Acetylenedicarboxylate; (R)-S-Lactoylglutathione; 2-Hydroxyethylenedicarboxylate; 2-(alpha-Hydroxyethyl)thiamine diphosphate; Acetyl adenylate; 2-Propylmalate; Enzyme N6-(lipoyl)lysine; Enzyme N6-(dihydrolipoyl)lysine; [Dihydrolipoyllysine-residue acetyltransferase] S-acetyldihydrolipoyllysine

Modules complete in this genome:
* Phosphate acetyltransferase-acetate kinase pathway, acetyl-CoA => acetate (M00579)
* Pyruvate oxidation, pyruvate => acetyl-CoA (M00307)
* CAM (Crassulacean acid metabolism), light (M00169)

Related pathways:
* Glycolysis / Gluconeogenesis; Citrate cycle (TCA cycle); Fatty acid biosynthesis; Alanine, aspartate and glutamate metabolism; Glycine, serine and threonine metabolism; Valine, leucine and isoleucine biosynthesis; Lysine biosynthesis; Glyoxylate and dicarboxylate metabolism; Propanoate metabolism; Butanoate metabolism; Nicotinate and nicotinamide metabolism
